Transport reactions in Seriola dumerili (part 3 of 18)
Subsystem of 41447 (GEMsforTrophicLevels), a genome-scale metabolic model of Seriola dumerili. It holds 3912 reactions and 704 genes.

367. HMR_6032
   acetate [cytosol] + propanoate [extracellular] <-> acetate [extracellular] + propanoate [cytosol]
   Genes: LOC111219547 or LOC111234958 or slc16a5a or slc16a4 or zgc:165507 or slc16a3b or slc16a6b or slc16a1a or slc16a3a
   Evidence: PMID 12739169

368. HMR_6034
   acetate [cytosol] + butyrate [extracellular] <-> acetate [extracellular] + butyrate [cytosol]
   Genes: LOC111219547 or LOC111234958 or slc16a5a or slc16a4 or zgc:165507 or slc16a3b or slc16a6b or slc16a1a or slc16a3a
   Evidence: PMID 12739169

369. HMR_6035
   acetate [cytosol] + retinoate [extracellular] <-> acetate [extracellular] + retinoate [cytosol]
   Genes: LOC111219547 or LOC111234958 or slc16a5a or slc16a4 or zgc:165507 or slc16a3b or slc16a6b or slc16a1a or slc16a3a
   Evidence: PMID 12739169

370. HMR_6020
   pyruvate [cytosol] + retinoate [extracellular] <-> pyruvate [extracellular] + retinoate [cytosol]
   Genes: LOC111219547 or LOC111234958 or slc16a5a or slc16a4 or zgc:165507 or slc16a3b or slc16a6b or slc16a1a or slc16a3a
   Evidence: PMID 12739169

371. HMR_4928
   H+ [extracellular] + pyruvate [extracellular] -> H+ [cytosol] + pyruvate [cytosol]
   Genes: LOC111219547 or LOC111234958 or slc16a5a or slc16a4 or zgc:165507 or slc16a3b or slc16a6b or slc16a1a or slc16a3a
   Evidence: PMID 12739169, 18305372

372. HMR_6016
   formate [cytosol] + pyruvate [extracellular] <-> formate [extracellular] + pyruvate [cytosol]
   Genes: LOC111219547 or LOC111234958 or slc16a5a or slc16a4 or zgc:165507 or slc16a3b or slc16a6b or slc16a1a or slc16a3a
   Evidence: PMID 12739169

373. HMR_6037
   formate [cytosol] + propanoate [extracellular] <-> formate [extracellular] + propanoate [cytosol]
   Genes: LOC111219547 or LOC111234958 or slc16a5a or slc16a4 or zgc:165507 or slc16a3b or slc16a6b or slc16a1a or slc16a3a
   Evidence: PMID 12739169

374. HMR_6038
   formate [extracellular] + L-lactate [cytosol] <-> formate [cytosol] + L-lactate [extracellular]
   Genes: LOC111219547 or LOC111234958 or slc16a5a or slc16a4 or zgc:165507 or slc16a3b or slc16a6b or slc16a1a or slc16a3a
   Evidence: PMID 12739169

375. HMR_6039
   butyrate [cytosol] + formate [extracellular] <-> butyrate [extracellular] + formate [cytosol]
   Genes: LOC111219547 or LOC111234958 or slc16a5a or slc16a4 or zgc:165507 or slc16a3b or slc16a6b or slc16a1a or slc16a3a
   Evidence: PMID 12739169

376. HMR_6043
   butyrate [cytosol] + propanoate [extracellular] <-> butyrate [extracellular] + propanoate [cytosol]
   Genes: LOC111219547 or LOC111234958 or slc16a5a or slc16a4 or zgc:165507 or slc16a3b or slc16a6b or slc16a1a or slc16a3a
   Evidence: PMID 12739169

377. HMR_6048
   butyrate [extracellular] + L-lactate [cytosol] <-> butyrate [cytosol] + L-lactate [extracellular]
   Genes: LOC111219547 or LOC111234958 or slc16a5a or slc16a4 or zgc:165507 or slc16a3b or slc16a6b or slc16a1a or slc16a3a
   Evidence: PMID 12739169

378. HMR_6051
   butyrate [cytosol] + retinoate [extracellular] <-> butyrate [extracellular] + retinoate [cytosol]
   Genes: LOC111219547 or LOC111234958 or slc16a5a or slc16a4 or zgc:165507 or slc16a3b or slc16a6b or slc16a1a or slc16a3a
   Evidence: PMID 12739169

379. Butyrate Transport by Smct1
   butyrate [extracellular] + Na+ [extracellular] <-> butyrate [cytosol] + Na+ [cytosol]
   Genes: slc5a8

380. Butyrate Mitochondrial Transport via Proton Symport, Reversible
   butyrate [cytosol] + H+ [cytosol] <-> H+ [mitochondria] + butyrate [mitochondria]
   Genes: LOC111234958 or slc16a1a

381. Butyrate Transport via Proton Symport, Reversible
   butyrate [extracellular] + H+ [extracellular] <-> butyrate [cytosol] + H+ [cytosol]
   Genes: LOC111234958 or slc16a1a
   Evidence: PMID 10510291, 11827462, 12739169, 7835905, 8476015, 9508842, 9649795, 9824713

382. HMR_6040
   formate [cytosol] + retinoate [extracellular] <-> formate [extracellular] + retinoate [cytosol]
   Genes: LOC111219547 or LOC111234958 or slc16a5a or slc16a4 or zgc:165507 or slc16a3b or slc16a6b or slc16a1a or slc16a3a
   Evidence: PMID 12739169

383. HMR_6044
   propanoate [cytosol] + retinoate [extracellular] <-> propanoate [extracellular] + retinoate [cytosol]
   Genes: LOC111219547 or LOC111234958 or slc16a5a or slc16a4 or zgc:165507 or slc16a3b or slc16a6b or slc16a1a or slc16a3a
   Evidence: PMID 12739169

384. HMR_6017
   propanoate [cytosol] + pyruvate [extracellular] <-> propanoate [extracellular] + pyruvate [cytosol]
   Genes: LOC111219547 or LOC111234958 or slc16a5a or slc16a4 or zgc:165507 or slc16a3b or slc16a6b or slc16a1a or slc16a3a
   Evidence: PMID 12739169

385. HMR_6042
   L-lactate [cytosol] + propanoate [extracellular] <-> L-lactate [extracellular] + propanoate [cytosol]
   Genes: LOC111219547 or LOC111234958 or slc16a5a or slc16a4 or zgc:165507 or slc16a3b or slc16a6b or slc16a1a or slc16a3a
   Evidence: PMID 12739169

386. HMR_6049
   L-lactate [cytosol] + retinoate [extracellular] <-> L-lactate [extracellular] + retinoate [cytosol]
   Genes: LOC111219547 or LOC111234958 or slc16a5a or slc16a4 or zgc:165507 or slc16a3b or slc16a6b or slc16a1a or slc16a3a
   Evidence: PMID 12739169

387. HMR_8515
   L-lactate [extracellular] + Na+ [extracellular] -> L-lactate [cytosol] + Na+ [cytosol]
   Genes: slc5a8

388. HMR 9622
   L-lactate [cytosol] + urate [extracellular] -> L-lactate [extracellular] + urate [cytosol]
   Genes: si:dkey-166k12.1 or si:dkey-119m7.4 or LOC111234296 or oatx

389. Transport of Prostaglandin A2, Lactate Antiport
   L-lactate [extracellular] + prostaglandin A2 [cytosol] <-> L-lactate [cytosol] + prostaglandin A2 [extracellular]
   Evidence: PMID 11997326

390. HMR_5411
   H+ [cytosol] + L-lactate [cytosol] <-> H+ [mitochondria] + L-lactate [mitochondria]
   Genes: LOC111234958 or slc16a1a
   Evidence: PMID 12811560, 18305372

391. HMR_3007
   H+ [cytosol] + L-lactate [cytosol] <-> H+ [peroxisome] + L-lactate [peroxisome]
   Genes: LOC111234958 or slc16a1a
   Evidence: PMID 12739169, 18305372

392. Lactate Transport
   L-lactate [peroxisome] -> L-lactate [cytosol]

393. Transport of L-Lactate via Diffusion, Mitochondrial, EC 2.3.1.21
   L-lactate [cytosol] -> L-lactate [mitochondria]
   Genes: aqp10a or aqp10b
   Evidence: PMID 12096044, 16126913, 9733774

394. Transport of Prostaglandin J2, Lactate Antiport
   L-lactate [extracellular] + prostaglandin J2 [cytosol] <-> L-lactate [cytosol] + prostaglandin J2 [extracellular]
   Evidence: PMID 11997326

395. Transport of Prostaglandin E3, Lactate Antiport
   L-lactate [extracellular] + prostaglandin E3 [cytosol] <-> L-lactate [cytosol] + prostaglandin E3 [extracellular]
   Evidence: PMID 11997326

396. Transport of 6-Oxo-Prostaglandin F1Alpha, Lactate Antiport
   6-oxo-prostaglandin F1alpha [cytosol] + L-lactate [extracellular] <-> L-lactate [cytosol] + 6-oxo-prostaglandin F1alpha [extracellular]
   Evidence: PMID 11997326

397. Transport of 15-Deoxy-Pgd2, Antiport with Lactate
   15-deoxy-PGD2 [cytosol] + L-lactate [extracellular] <-> L-lactate [cytosol] + 15-deoxy-PGD2 [extracellular]
   Evidence: PMID 11997326

398. HMR_6269
   prostaglandin E3 [cytosol] <-> prostaglandin E3 [extracellular]
   Evidence: PMID 12883891, 12856180, 11023036, 1554704, 18021224, 4553030, 793184, 8725559, 8781017, 12739169

399. Transport of Prostaglandin J2, Diffusion
   prostaglandin J2 [cytosol] <-> prostaglandin J2 [extracellular]

400. HMR_6260
   prostaglandin A2 [cytosol] <-> prostaglandin A2 [extracellular]
   Evidence: PMID 12883891, 12856180, 11023036, 1554704, 18021224, 4553030, 793184, 8725559, 8781017, 12739169

401. HMR_5446
   ATP [cytosol] + H2O [cytosol] + urate [cytosol] -> ADP [cytosol] + H+ [cytosol] + Pi [cytosol] + urate [extracellular]
   Genes: LOC111218898 or abcc4 or LOC111222692
   Evidence: PMID 16586096

402. HMR_9198
   urate [extracellular] -> urate [cytosol]
   Genes: slc2a9l2

403. HMR_8721
   retinoate [cytosol] <-> retinoate [extracellular]

404. HMR_8722
   retinoate [cytosol] -> retinoate [endoplasmic reticulum]

405. Retinoate Transport, Nuclear, EC 1.5.1.12
   retinoate [cytosol] <-> retinoate [nucleus]
   Evidence: PMID 1503811

406. Propionate Transport, Diffusion
   propanoate [cytosol] -> propanoate [mitochondria]
   Evidence: PMID 8135845

407. Propionate Transport by Smct1
   Na+ [extracellular] + propanoate [extracellular] <-> Na+ [cytosol] + propanoate [cytosol]
   Genes: slc5a8

408. Propionate Transport, Diffusion
   propanoate [extracellular] -> propanoate [cytosol]
   Evidence: PMID 8135845

409. HMR_4926
   H+ [cytosol] + pyruvate [cytosol] -> H+ [mitochondria] + pyruvate [mitochondria]
   Genes: mpc2b or mpc1
   Evidence: PMID 12739169, 18305372

410. HMR_5426
   acetoacetate [cytosol] + pyruvate [mitochondria] <-> acetoacetate [mitochondria] + pyruvate [cytosol]

411. HMR_4930
   H+ [cytosol] + pyruvate [cytosol] <-> H+ [peroxisome] + pyruvate [peroxisome]
   Genes: LOC111219547 or LOC111234958 or slc16a5a or slc16a4 or zgc:165507 or slc16a3b or slc16a6b or slc16a1a or slc16a3a
   Evidence: PMID 12739169, 18305372

412. Pyruvate Transport by Smct1
   Na+ [extracellular] + pyruvate [extracellular] <-> Na+ [cytosol] + pyruvate [cytosol]
   Genes: slc5a8

413. HMR_8670
   2 chloride [extracellular] + formate [cytosol] -> 2 chloride [cytosol] + formate [extracellular]
   Genes: slc26a6l1 or slc26a6 or ENSSDUG00000016107 or LOC111218985

414. HMR_4944
   formate [cytosol] <-> formate [mitochondria]
   Genes: slc19a1
   Evidence: PMID 11300510, 16171773, 18288723, 3768436, 911815

415. HMR_8871
   formate [cytosol] <-> formate [nucleus]

416. HMR_4942
   formate [cytosol] <-> formate [endoplasmic reticulum]
   Genes: slc19a1
   Evidence: PMID 11300510, 16171773, 18288723, 3768436, 911815

417. HMR_5292
   acetate [cytosol] <-> acetate [mitochondria]
   Genes: LOC111220371 or LOC111219554 or slc16a9 or LOC111227424 or slc16a13
   Evidence: PMID 11004451, 911815

418. Acetate Mitochondrial Transport via Proton Symport, EC 2.1.1.4
   acetate [cytosol] + H+ [cytosol] <-> acetate [mitochondria] + H+ [mitochondria]
   Evidence: PMID 10198029, 15755952

419. HMR_9679
   acetate [peroxisome] <-> acetate [cytosol]

420. HMR_8496
   acetate [cytosol] <-> acetate [Golgi apparatus]
   Genes: LOC111220371 or LOC111219554 or slc16a9 or LOC111227424 or slc16a13

421. Free Diffusion
   HCO3- [cytosol] <-> HCO3- [mitochondria]
   Evidence: PMID 911815

422. Transport by OATP1B Carriers into Extracellular Space, EC 3.6.3.44
   coproporphyrin III [extracellular] + HCO3- [cytosol] -> coproporphyrin III [cytosol] + HCO3- [extracellular]
   Genes: slco2b1
   Evidence: PMID 26383540

423. HMR_9650
   coproporphyrin III [cytosol] <-> coproporphyrin III [extracellular]

424. Transport by Atb Binding Cassette Transporter ABCc2 into Extracellular Space
   ATP [cytosol] + coproporphyrin III [cytosol] + H2O [cytosol] -> ADP [cytosol] + coproporphyrin III [extracellular] + H+ [cytosol] + Pi [cytosol]
   Genes: abcb6b or abcb6a
   Evidence: PMID 19656454, 25573285

425. HMR 7903
   malonate [cytosol] <-> malonate [extracellular]

426. HMR_6055
   thyroxine [cytosol] <-> thyroxine [extracellular]
   Genes: LOC111224059 or slco4a1 or LOC111220989 or slco3a1a or slc16a2 or LOC111229711
   Evidence: PMID 12883891, 12856180, 11023036, 1554704, 18021224, 4553030, 793184, 8725559, 8781017, 12739169

427. HMR_6272
   prostaglandin G2 [cytosol] <-> prostaglandin G2 [extracellular]
   Genes: si:dkey-166k12.1 or slc22a15 or si:dkey-119m7.4 or LOC111234296 or oatx
   Evidence: PMID 12883891, 12856180, 11023036, 1554704, 18021224, 4553030, 793184, 8725559, 8781017, 12739169

428. HMR 1306
   prostaglandin G2 [cytosol] <-> prostaglandin G2 [endoplasmic reticulum]

429. HMR_6271
   prostaglandin F2beta [cytosol] <-> prostaglandin F2beta [extracellular]
   Genes: si:dkey-166k12.1 or slc22a15 or si:dkey-119m7.4 or LOC111234296 or oatx
   Evidence: PMID 12883891, 12856180, 11023036, 1554704, 18021224, 4553030, 793184, 8725559, 8781017, 12739169

430. HMR_6270
   prostaglandin F1alpha [cytosol] <-> prostaglandin F1alpha [extracellular]
   Genes: si:dkey-166k12.1 or slc22a15 or si:dkey-119m7.4 or LOC111234296 or oatx
   Evidence: PMID 12883891, 12856180, 11023036, 1554704, 18021224, 4553030, 793184, 8725559, 8781017, 12739169

431. Transport of Prostaglandin E3, Intracellular
   prostaglandin E3 [nucleus] <-> prostaglandin E3 [cytosol]

432. HMR_6267
   prostaglandin D3 [cytosol] <-> prostaglandin D3 [extracellular]
   Genes: si:dkey-166k12.1 or slc22a15 or si:dkey-119m7.4 or LOC111234296 or oatx
   Evidence: PMID 12883891, 12856180, 11023036, 1554704, 18021224, 4553030, 793184, 8725559, 8781017, 12739169

433. HMR_6265
   prostaglandin D1 [cytosol] <-> prostaglandin D1 [extracellular]
   Genes: si:dkey-166k12.1 or slc22a15 or si:dkey-119m7.4 or LOC111234296 or oatx
   Evidence: PMID 12883891, 12856180, 11023036, 1554704, 18021224, 4553030, 793184, 8725559, 8781017, 12739169

434. HMR_6264
   prostaglandin C2 [cytosol] <-> prostaglandin C2 [extracellular]
   Genes: si:dkey-166k12.1 or slc22a15 or si:dkey-119m7.4 or LOC111234296 or oatx
   Evidence: PMID 12883891, 12856180, 11023036, 1554704, 18021224, 4553030, 793184, 8725559, 8781017, 12739169

435. HMR_6263
   prostaglandin C1 [cytosol] <-> prostaglandin C1 [extracellular]
   Genes: si:dkey-166k12.1 or slc22a15 or si:dkey-119m7.4 or LOC111234296 or oatx
   Evidence: PMID 12883891, 12856180, 11023036, 1554704, 18021224, 4553030, 793184, 8725559, 8781017, 12739169

436. HMR_6262
   prostaglandin B2 [cytosol] <-> prostaglandin B2 [extracellular]
   Genes: si:dkey-166k12.1 or slc22a15 or si:dkey-119m7.4 or LOC111234296 or oatx
   Evidence: PMID 12883891, 12856180, 11023036, 1554704, 18021224, 4553030, 793184, 8725559, 8781017, 12739169

437. HMR_6261
   prostaglandin B1 [cytosol] <-> prostaglandin B1 [extracellular]
   Genes: si:dkey-166k12.1 or slc22a15 or si:dkey-119m7.4 or LOC111234296 or oatx
   Evidence: PMID 12883891, 12856180, 11023036, 1554704, 18021224, 4553030, 793184, 8725559, 8781017, 12739169

438. Transport of Prostaglandin A2, Intracellular
   prostaglandin A2 [mitochondria] <-> prostaglandin A2 [cytosol]

439. Transport of Prostaglandin A2, Intracellular
   prostaglandin A2 [endoplasmic reticulum] <-> prostaglandin A2 [cytosol]

440. HMR_6259
   prostaglandin A1 [cytosol] <-> prostaglandin A1 [extracellular]
   Genes: si:dkey-166k12.1 or slc22a15 or si:dkey-119m7.4 or LOC111234296 or oatx
   Evidence: PMID 12883891, 12856180, 11023036, 1554704, 18021224, 4553030, 793184, 8725559, 8781017, 12739169

441. HMR_6256
   leukotriene F4 [cytosol] <-> leukotriene F4 [extracellular]
   Genes: si:dkey-166k12.1 or slc22a15 or si:dkey-119m7.4 or LOC111234296 or oatx
   Evidence: PMID 12883891, 12856180, 11023036, 1554704, 18021224, 4553030, 793184, 8725559, 8781017, 12739169

442. HMR_6255
   leukotriene B4 [cytosol] <-> leukotriene B4 [extracellular]
   Genes: si:dkey-166k12.1 or slc22a15 or si:dkey-119m7.4 or LOC111234296 or oatx
   Evidence: PMID 12883891, 12856180, 11023036, 1554704, 18021224, 4553030, 793184, 8725559, 8781017, 12739169

443. HMR 1104
   leukotriene B4 [cytosol] <-> leukotriene B4 [peroxisome]

444. HMR_8915
   leukotriene B4 [cytosol] <-> leukotriene B4 [endoplasmic reticulum]

445. HMR_6254
   leukotriene A4 [cytosol] <-> leukotriene A4 [extracellular]
   Genes: si:dkey-166k12.1 or slc22a15 or si:dkey-119m7.4 or LOC111234296 or oatx
   Evidence: PMID 12883891, 12856180, 11023036, 1554704, 18021224, 4553030, 793184, 8725559, 8781017, 12739169

446. HMR_1094
   leukotriene A4 [cytosol] <-> leukotriene A4 [nucleus]

447. HMR_8914
   leukotriene A4 [cytosol] <-> leukotriene A4 [endoplasmic reticulum]

448. HMR_7685
   hydroxide [extracellular] + THF [cytosol] <-> hydroxide [cytosol] + THF [extracellular]
   Genes: slc19a1
   Evidence: PMID 9602167

449. HMR_7686
   hydroxide [cytosol] + thiamin-P [extracellular] <-> hydroxide [extracellular] + thiamin-P [cytosol]
   Genes: slc19a1
   Evidence: PMID 9602167

450. HMR_7687
   3 hydroxide [extracellular] + thiamin-PPP [cytosol] -> 3 hydroxide [cytosol] + thiamin-PPP [extracellular]
   Genes: slc19a1
   Evidence: PMID 9602167

451. Hydroxyprogesterone Transport, Antiport
   20alpha-hydroxy-4-pregnen-3-one [extracellular] + hydroxide [cytosol] <-> 20alpha-hydroxy-4-pregnen-3-one [cytosol] + hydroxide [extracellular]
   Genes: slc19a1
   Evidence: PMID 17687501

452. HMR_7977
   20alpha-hydroxy-4-pregnen-3-one [cytosol] <-> 20alpha-hydroxy-4-pregnen-3-one [extracellular]

453. Hydroxyprogesterone Transport, Active
   20alpha-hydroxy-4-pregnen-3-one [extracellular] + ATP [cytosol] + H2O [cytosol] + Na+ [extracellular] -> 20alpha-hydroxy-4-pregnen-3-one [cytosol] + ADP [cytosol] + H+ [cytosol] + Na+ [cytosol] + Pi [cytosol]
   Evidence: PMID 14980004

454. Transport of Trans-4-Coumarate, Extracellular
   4-coumarate [cytosol] + hydroxide [extracellular] <-> hydroxide [cytosol] + 4-coumarate [extracellular]
   Genes: si:dkey-166k12.1 or slc22a15 or si:dkey-119m7.4 or LOC111218371 or LOC111228924 or LOC111234272 or LOC111234521 or LOC111234273 or slc22a5 or LOC111234296 or oatx
   Evidence: PMID 21538853, 17229912

455. Transport by Rfc into Extracellular Space
   hydroxide [cytosol] + 5,10-methylene-THF [extracellular] <-> 5,10-methylene-THF [cytosol] + hydroxide [extracellular]
   Genes: slc19a1
   Evidence: PMID 12852262

456. HMR_3950
   5,10-methylene-THF [cytosol] <-> 5,10-methylene-THF [mitochondria]

457. Transport by ABCa11 into Extracellular Space
   5,10-methylene-THF [cytosol] + ATP [cytosol] + H2O [cytosol] -> ADP [cytosol] + H+ [cytosol] + Pi [cytosol] + 5,10-methylene-THF [extracellular]
   Genes: abcb4 or abcc10 or LOC111218898 or abcc5 or ENSSDUG00000005669 or abcc4 or LOC111222692 or abcg2b or abcc1 or abcc6a or LOC111238747 or abcc2
   Evidence: PMID 21568705

458. Transport by Pcet into Extracellular Space
   H+ [extracellular] + 5,10-methylene-THF [extracellular] -> 5,10-methylene-THF [cytosol] + H+ [cytosol]
   Genes: slc46a1
   Evidence: PMID 24653705, 23609145

459. Transport by Folr into Extracellular Space, EC 3.6.3.44
   5,10-methylene-THF [extracellular] -> 5,10-methylene-THF [cytosol]
   Genes: folr
   Evidence: PMID 21568705

460. Thiamine Monophosphate Transport in via Anion Antiport
   H2O [cytosol] + thiamin-P [extracellular] <-> H2O [extracellular] + thiamin-P [cytosol]
   Genes: slc19a1
   Evidence: PMID 10542220, 14770311

461. Thiamine Monophosphate Transport, Mitochondrial
   H2O [mitochondria] + thiamin-P [cytosol] <-> H2O [cytosol] + thiamin-P [mitochondria]
   Evidence: PMID 12014993, 9755848

462. Thiamine Monophosphate Transport (Passive - Red Blood Cell)
   thiamin-P [extracellular] <-> thiamin-P [cytosol]
   Evidence: PMID 21749716

463. Tetrahydrofolate Transport via Anion Antiport
   H2O [cytosol] + THF [extracellular] <-> H2O [extracellular] + THF [cytosol]
   Genes: slc19a1
   Evidence: PMID 11375437, 14770311

464. HMR_3952
   THF [cytosol] <-> THF [mitochondria]

465. HMR_8134
   THF [cytosol] <-> THF [lysosome]

466. HMR_6524
   chloride [extracellular] + Na+ [extracellular] -> chloride [cytosol] + Na+ [cytosol]
   Genes: slc12a3

467. HMR_6526
   2 chloride [extracellular] + Na+ [extracellular] + NH4+ [extracellular] -> 2 chloride [cytosol] + Na+ [cytosol] + NH4+ [cytosol]
   Genes: slc12a2l or slc12a1 or slc12a2

468. HMR_6527
   chloride [extracellular] + NH4+ [extracellular] -> chloride [cytosol] + NH4+ [cytosol]
   Genes: slc12a7b or slc12a4 or LOC111223810 or slc12a6

469. HMR_9591
   alanine [extracellular] + chloride [extracellular] + 2 Na+ [extracellular] -> alanine [cytosol] + chloride [cytosol] + 2 Na+ [cytosol]
   Genes: slc6a9

470. HMR_5458
   alanine [cytosol] + glycine [extracellular] <-> alanine [extracellular] + glycine [cytosol]
   Genes: slc3a2b or slc7a5 or slc7a10a or slc7a10b or slc3a2a
   Evidence: PMID 14770309, 14770310

471. HMR_5077
   alanine [extracellular] -> alanine [cytosol]
   Genes: ((slc7a8a or slc7a8b) and (slc3a2b or slc3a2a)) or slc7a5 or slc7a1a or slc43a2b or slc7a7 or slc43a1b or slc36a1 or slc7a10a or slc7a2 or LOC111224406 or slc43a1a or slc7a10b or slc7a3a or LOC111238226
   Evidence: PMID 12930836, 16288981, 911815, 10049700, 10574970, 11389679, 11557028, 11564694, 12824232, 14574404

472. HMR_5473
   alanine [cytosol] + glutamine [extracellular] <-> alanine [extracellular] + glutamine [cytosol]
   Genes: slc3a2b or slc7a5 or slc7a10a or slc7a10b or slc3a2a
   Evidence: PMID 14770309, 14770310

473. HMR_5305
   alanine [extracellular] + Na+ [extracellular] -> alanine [cytosol] + Na+ [cytosol]
   Genes: slc6a19b or slc7a1a or slc6a15 or slc1a5 or slc7a2 or LOC111224406 or slc38a2 or slc38a4 or slc1a4 or slc7a3a
   Evidence: PMID 12845534, 10823827, 11452978, 15632147

474. HMR_5474
   alanine [cytosol] + serine [extracellular] <-> alanine [extracellular] + serine [cytosol]
   Genes: slc7a5
   Evidence: PMID 14770309, 14770310

475. HMR_5307
   alanine [extracellular] + H+ [cytosol] + 2 Na+ [extracellular] -> alanine [cytosol] + H+ [extracellular] + 2 Na+ [cytosol]
   Genes: LOC111222114 or slc38a3b or LOC111235009

476. HMR_5475
   alanine [cytosol] + methionine [extracellular] <-> alanine [extracellular] + methionine [cytosol]
   Genes: slc7a5
   Evidence: PMID 14770309, 14770310

477. HMR_5476
   alanine [cytosol] + tryptophan [extracellular] <-> alanine [extracellular] + tryptophan [cytosol]
   Genes: slc7a5
   Evidence: PMID 14770309, 14770310

478. HMR_5477
   alanine [cytosol] + phenylalanine [extracellular] <-> alanine [extracellular] + phenylalanine [cytosol]
   Genes: slc7a5
   Evidence: PMID 14770309, 14770310

479. HMR_5478
   alanine [cytosol] + tyrosine [extracellular] <-> alanine [extracellular] + tyrosine [cytosol]
   Genes: slc7a5
   Evidence: PMID 14770309, 14770310

480. HMR_5479
   alanine [cytosol] + cysteine [extracellular] <-> alanine [extracellular] + cysteine [cytosol]
   Genes: slc7a5
   Evidence: PMID 14770309, 14770310

481. HMR_5480
   alanine [cytosol] + leucine [extracellular] <-> alanine [extracellular] + leucine [cytosol]
   Genes: slc7a5
   Evidence: PMID 14770309, 14770310

482. HMR_5481
   alanine [cytosol] + proline [extracellular] <-> alanine [extracellular] + proline [cytosol]
   Genes: slc7a5
   Evidence: PMID 14770309, 14770310

483. HMR_5482
   alanine [cytosol] + asparagine [extracellular] <-> alanine [extracellular] + asparagine [cytosol]
   Genes: slc7a5
   Evidence: PMID 14770309, 14770310

484. HMR_5483
   alanine [cytosol] + valine [extracellular] <-> alanine [extracellular] + valine [cytosol]
   Genes: slc7a5
   Evidence: PMID 14770309, 14770310

485. HMR_5484
   alanine [cytosol] + threonine [extracellular] <-> alanine [extracellular] + threonine [cytosol]
   Genes: slc7a5
   Evidence: PMID 14770309, 14770310

486. HMR_5485
   alanine [cytosol] + homoserine [extracellular] <-> alanine [extracellular] + homoserine [cytosol]
   Genes: slc7a5
   Evidence: PMID 14770309, 14770310

487. HMR_5486
   alanine [cytosol] + isoleucine [extracellular] <-> alanine [extracellular] + isoleucine [cytosol]
   Genes: slc7a5
   Evidence: PMID 14770309, 14770310

488. HMR_5602
   alanine [extracellular] + glycine [cytosol] + Na+ [extracellular] -> alanine [cytosol] + glycine [extracellular] + Na+ [cytosol]
   Genes: slc7a5 or slc7a6
   Evidence: PMID 14770309, 14770310

489. HMR_5587
   alanine [cytosol] + glycine [extracellular] + Na+ [extracellular] -> alanine [extracellular] + glycine [cytosol] + Na+ [cytosol]
   Genes: slc7a5 or slc7a6
   Evidence: PMID 14770309, 14770310

490. HMR_5603
   alanine [extracellular] + glutamine [cytosol] + Na+ [extracellular] -> alanine [cytosol] + glutamine [extracellular] + Na+ [cytosol]
   Genes: slc1a5 or slc7a6
   Evidence: PMID 14770309, 14770310

491. HMR_5618
   alanine [cytosol] + glutamine [extracellular] + Na+ [extracellular] -> alanine [extracellular] + glutamine [cytosol] + Na+ [cytosol]
   Genes: slc1a5 or slc7a6
   Evidence: PMID 14770309, 14770310

492. HMR_5604
   alanine [extracellular] + Na+ [extracellular] + serine [cytosol] -> alanine [cytosol] + Na+ [cytosol] + serine [extracellular]
   Genes: slc1a5 or slc7a6 or slc1a4
   Evidence: PMID 14770309, 14770310

493. HMR_5633
   alanine [cytosol] + Na+ [extracellular] + serine [extracellular] -> alanine [extracellular] + Na+ [cytosol] + serine [cytosol]
   Genes: slc1a5 or slc7a6 or slc1a4
   Evidence: PMID 14770309, 14770310

494. HMR_5605
   alanine [extracellular] + methionine [cytosol] + Na+ [extracellular] -> alanine [cytosol] + methionine [extracellular] + Na+ [cytosol]
   Genes: slc7a5 or slc7a6
   Evidence: PMID 14770309, 14770310

495. HMR_5648
   alanine [cytosol] + methionine [extracellular] + Na+ [extracellular] -> alanine [extracellular] + methionine [cytosol] + Na+ [cytosol]
   Genes: slc7a5 or slc7a6
   Evidence: PMID 14770309, 14770310

496. HMR_5606
   alanine [extracellular] + Na+ [extracellular] + tryptophan [cytosol] -> alanine [cytosol] + Na+ [cytosol] + tryptophan [extracellular]
   Genes: slc7a5 or slc7a6
   Evidence: PMID 14770309, 14770310

497. HMR_5663
   alanine [cytosol] + Na+ [extracellular] + tryptophan [extracellular] -> alanine [extracellular] + Na+ [cytosol] + tryptophan [cytosol]
   Genes: slc7a5 or slc7a6
   Evidence: PMID 14770309, 14770310

498. HMR_5607
   alanine [extracellular] + Na+ [extracellular] + phenylalanine [cytosol] -> alanine [cytosol] + Na+ [cytosol] + phenylalanine [extracellular]
   Genes: slc7a5 or slc7a6
   Evidence: PMID 14770309, 14770310

499. HMR_5678
   alanine [cytosol] + Na+ [extracellular] + phenylalanine [extracellular] -> alanine [extracellular] + Na+ [cytosol] + phenylalanine [cytosol]
   Genes: slc7a6
   Evidence: PMID 14770309, 14770310

500. HMR_5608
   alanine [extracellular] + Na+ [extracellular] + tyrosine [cytosol] -> alanine [cytosol] + Na+ [cytosol] + tyrosine [extracellular]
   Genes: slc7a5 or slc7a6
   Evidence: PMID 14770309, 14770310

501. HMR_5693
   alanine [cytosol] + Na+ [extracellular] + tyrosine [extracellular] -> alanine [extracellular] + Na+ [cytosol] + tyrosine [cytosol]
   Genes: slc7a6
   Evidence: PMID 14770309, 14770310

502. HMR_5609
   alanine [extracellular] + cysteine [cytosol] + Na+ [extracellular] -> alanine [cytosol] + cysteine [extracellular] + Na+ [cytosol]
   Genes: slc1a5 or slc7a6 or slc1a4
   Evidence: PMID 14770309, 14770310

503. HMR_5708
   alanine [cytosol] + cysteine [extracellular] + Na+ [extracellular] -> alanine [extracellular] + cysteine [cytosol] + Na+ [cytosol]
   Genes: slc1a5 or slc7a6 or slc1a4
   Evidence: PMID 14770309, 14770310

504. HMR_5610
   alanine [extracellular] + leucine [cytosol] + Na+ [extracellular] -> alanine [cytosol] + leucine [extracellular] + Na+ [cytosol]
   Genes: slc7a5 or slc7a6
   Evidence: PMID 14770309, 14770310

505. HMR_5723
   alanine [cytosol] + leucine [extracellular] + Na+ [extracellular] -> alanine [extracellular] + leucine [cytosol] + Na+ [cytosol]
   Genes: slc7a6
   Evidence: PMID 14770309, 14770310

506. HMR_5611
   alanine [extracellular] + Na+ [extracellular] + proline [cytosol] -> alanine [cytosol] + Na+ [cytosol] + proline [extracellular]
   Genes: slc7a5 or slc7a6
   Evidence: PMID 14770309, 14770310

507. HMR_5738
   alanine [cytosol] + Na+ [extracellular] + proline [extracellular] -> alanine [extracellular] + Na+ [cytosol] + proline [cytosol]
   Genes: slc7a6
   Evidence: PMID 14770309, 14770310

508. HMR_5612
   alanine [extracellular] + asparagine [cytosol] + Na+ [extracellular] -> alanine [cytosol] + asparagine [extracellular] + Na+ [cytosol]
   Genes: slc1a5 or slc7a6
   Evidence: PMID 14770309, 14770310

509. HMR_5753
   alanine [cytosol] + asparagine [extracellular] + Na+ [extracellular] -> alanine [extracellular] + asparagine [cytosol] + Na+ [cytosol]
   Genes: slc1a5 or slc7a6
   Evidence: PMID 14770309, 14770310

510. HMR_5613
   alanine [extracellular] + Na+ [extracellular] + valine [cytosol] -> alanine [cytosol] + Na+ [cytosol] + valine [extracellular]
   Genes: slc7a5 or slc7a6
   Evidence: PMID 14770309, 14770310

511. HMR_5768
   alanine [cytosol] + Na+ [extracellular] + valine [extracellular] -> alanine [extracellular] + Na+ [cytosol] + valine [cytosol]
   Genes: slc7a6
   Evidence: PMID 14770309, 14770310

512. HMR_5614
   alanine [extracellular] + Na+ [extracellular] + threonine [cytosol] -> alanine [cytosol] + Na+ [cytosol] + threonine [extracellular]
   Genes: slc1a5 or slc7a6 or slc1a4
   Evidence: PMID 14770309, 14770310

513. HMR_5783
   alanine [cytosol] + Na+ [extracellular] + threonine [extracellular] -> alanine [extracellular] + Na+ [cytosol] + threonine [cytosol]
   Genes: slc1a5 or slc7a6 or slc1a4
   Evidence: PMID 14770309, 14770310

514. HMR_5615
   alanine [extracellular] + homoserine [cytosol] + Na+ [extracellular] -> alanine [cytosol] + homoserine [extracellular] + Na+ [cytosol]
   Genes: slc7a5 or slc7a6
   Evidence: PMID 14770309, 14770310

515. HMR_5798
   alanine [cytosol] + homoserine [extracellular] + Na+ [extracellular] -> alanine [extracellular] + homoserine [cytosol] + Na+ [cytosol]
   Genes: slc7a6
   Evidence: PMID 14770309, 14770310

516. HMR_5616
   alanine [extracellular] + isoleucine [cytosol] + Na+ [extracellular] -> alanine [cytosol] + isoleucine [extracellular] + Na+ [cytosol]
   Genes: slc7a5 or slc7a6
   Evidence: PMID 14770309, 14770310

517. HMR_5813
   alanine [cytosol] + isoleucine [extracellular] + Na+ [extracellular] -> alanine [extracellular] + isoleucine [cytosol] + Na+ [cytosol]
   Genes: slc7a6
   Evidence: PMID 14770309, 14770310

518. HMR_5832
   alanine [extracellular] + lysine [cytosol] + Na+ [extracellular] -> alanine [cytosol] + lysine [extracellular] + Na+ [cytosol]
   Genes: slc7a6
   Evidence: PMID 14770309, 14770310

519. HMR_5908
   alanine [cytosol] + lysine [extracellular] -> alanine [extracellular] + lysine [cytosol]
   Genes: slc7a9 and slc7a6 and slc3a1
   Evidence: PMID 14770309, 14770310

520. HMR_5833
   alanine [extracellular] + arginine [cytosol] + Na+ [extracellular] -> alanine [cytosol] + arginine [extracellular] + Na+ [cytosol]
   Genes: slc7a6
   Evidence: PMID 14770309, 14770310

521. HMR_5924
   alanine [cytosol] + arginine [extracellular] -> alanine [extracellular] + arginine [cytosol]
   Genes: slc7a9 and slc7a6 and slc3a1
   Evidence: PMID 14770309, 14770310

522. HMR_5834
   alanine [extracellular] + Na+ [extracellular] + ornithine [cytosol] -> alanine [cytosol] + Na+ [cytosol] + ornithine [extracellular]
   Genes: slc7a6
   Evidence: PMID 14770309, 14770310

523. HMR_5940
   alanine [cytosol] + ornithine [extracellular] -> alanine [extracellular] + ornithine [cytosol]
   Genes: slc7a9 and slc7a6 and slc3a1
   Evidence: PMID 14770309, 14770310

524. HMR_5835
   alanine [extracellular] + histidine [cytosol] + Na+ [extracellular] -> alanine [cytosol] + histidine [extracellular] + Na+ [cytosol]
   Genes: slc7a6
   Evidence: PMID 14770309, 14770310

525. HMR_5956
   alanine [cytosol] + histidine [extracellular] -> alanine [extracellular] + histidine [cytosol]
   Genes: slc7a9 and slc7a6 and slc3a1
   Evidence: PMID 14770309, 14770310

526. HMR_5836
   alanine [extracellular] + citrulline [cytosol] + Na+ [extracellular] -> alanine [cytosol] + citrulline [extracellular] + Na+ [cytosol]
   Genes: slc7a6
   Evidence: PMID 14770309, 14770310

527. HMR_5972
   alanine [cytosol] + citrulline [extracellular] -> alanine [extracellular] + citrulline [cytosol]
   Genes: slc7a9 and slc7a6 and slc3a1
   Evidence: PMID 14770309, 14770310

528. HMR_6372
   alanine [extracellular] + H+ [extracellular] -> alanine [cytosol] + H+ [cytosol]
   Genes: LOC111233767 or LOC111237030 or slc36a1
   Evidence: PMID 12748860

529. HMR_5113
   alanine [cytosol] -> alanine [mitochondria]
   Genes: sfxn1
   Evidence: PMID 30442778

530. HMR 4790
   alanine [cytosol] <-> alanine [peroxisome]

531. L-Alanine Reversible Transport via Proton Symport, Lysosomal
   alanine [lysosome] + H+ [lysosome] <-> alanine [cytosol] + H+ [cytosol]
   Genes: slc36a1
   Evidence: PMID 11390972, 11959859

532. Transport of L-Cystine in Exchange of L-Alanine by B0, +At Transporter
   alanine [cytosol] + cystine [extracellular] -> alanine [extracellular] + cystine [cytosol]
   Genes: slc7a9 and slc3a1
   Evidence: PMID 10958334, 19184091, 18195088, 11546643

533. HMR 9605
   alanine [extracellular] + H+ [cytosol] + Na+ [extracellular] -> alanine [cytosol] + H+ [extracellular] + Na+ [cytosol]
   Genes: LOC111235009

534. Transport of Alanine by Y+Lat1 Or Y+Lat2 with Symporter of H
   alanine [extracellular] + arginine [cytosol] + H+ [extracellular] -> alanine [cytosol] + arginine [extracellular] + H+ [cytosol]
   Genes: ((slc3a2b or slc3a2a) and slc7a6) or ((slc3a2b or slc3a2a) and slc7a7)
   Evidence: PMID 11546643, 18195088

535. HMR_5068
   arginine [extracellular] -> arginine [cytosol]
   Genes: slc7a1a or slc7a2 or LOC111224406 or slc38a4 or slc7a3a
   Evidence: PMID 17466261, 7718542, 10049700, 10072483, 10391915, 10574970, 11004451, 11311135, 11389679, 11557028, 11564694, 11742812, 11827462, 12117417, 12824232, 14574404, 14770310, 7690540, 9751058, 9759917, 12883891, 16288981, 1904693, 4424190, 6432599, 9868191, 15465786, 16082501

536. HMR_5578
   arginine [cytosol] + lysine [extracellular] <-> arginine [extracellular] + lysine [cytosol]
   Genes: slc3a2b or slc7a5 or slc7a6 or slc3a2a
   Evidence: PMID 14770309, 14770310

537. HMR_5582
   arginine [cytosol] + ornithine [extracellular] <-> arginine [extracellular] + ornithine [cytosol]
   Genes: slc7a5 or slc7a6
   Evidence: PMID 14770309, 14770310

538. HMR_5583
   arginine [cytosol] + histidine [extracellular] <-> arginine [extracellular] + histidine [cytosol]
   Genes: slc7a5 or slc7a6
   Evidence: PMID 14770309, 14770310

539. HMR_5584
   arginine [cytosol] + citrulline [extracellular] <-> arginine [extracellular] + citrulline [cytosol]
   Genes: slc7a5 or slc7a6
   Evidence: PMID 14770309, 14770310

540. HMR_5923
   arginine [extracellular] + glycine [cytosol] -> arginine [cytosol] + glycine [extracellular]
   Genes: slc7a9 and slc7a6 and slc3a1
   Evidence: PMID 14770309, 14770310

541. HMR_5828
   arginine [cytosol] + glycine [extracellular] + Na+ [extracellular] -> arginine [extracellular] + glycine [cytosol] + Na+ [cytosol]
   Genes: slc7a6
   Evidence: PMID 14770309, 14770310

542. HMR_5925
   arginine [extracellular] + glutamine [cytosol] -> arginine [cytosol] + glutamine [extracellular]
   Genes: slc7a9 and slc7a6 and slc3a1
   Evidence: PMID 14770309, 14770310

543. HMR_5838
   arginine [cytosol] + glutamine [extracellular] + Na+ [extracellular] -> arginine [extracellular] + glutamine [cytosol] + Na+ [cytosol]
   Genes: slc7a6
   Evidence: PMID 14770309, 14770310

544. HMR_5926
   arginine [extracellular] + serine [cytosol] -> arginine [cytosol] + serine [extracellular]
   Genes: slc7a9 and slc7a6 and slc3a1
   Evidence: PMID 14770309, 14770310

545. HMR_5843
   arginine [cytosol] + Na+ [extracellular] + serine [extracellular] -> arginine [extracellular] + Na+ [cytosol] + serine [cytosol]
   Genes: slc7a6
   Evidence: PMID 14770309, 14770310

546. HMR_5927
   arginine [extracellular] + methionine [cytosol] -> arginine [cytosol] + methionine [extracellular]
   Genes: slc7a9 and slc7a6 and slc3a1
   Evidence: PMID 14770309, 14770310

547. HMR_5848
   arginine [cytosol] + methionine [extracellular] + Na+ [extracellular] -> arginine [extracellular] + methionine [cytosol] + Na+ [cytosol]
   Genes: slc7a6
   Evidence: PMID 14770309, 14770310

548. HMR_5928
   arginine [extracellular] + tryptophan [cytosol] -> arginine [cytosol] + tryptophan [extracellular]
   Genes: slc7a9 and slc7a6 and slc3a1
   Evidence: PMID 14770309, 14770310

549. HMR_5853
   arginine [cytosol] + Na+ [extracellular] + tryptophan [extracellular] -> arginine [extracellular] + Na+ [cytosol] + tryptophan [cytosol]
   Genes: slc7a6
   Evidence: PMID 14770309, 14770310

550. HMR_5929
   arginine [extracellular] + phenylalanine [cytosol] -> arginine [cytosol] + phenylalanine [extracellular]
   Genes: slc7a9 and slc7a6 and slc3a1
   Evidence: PMID 14770309, 14770310

551. HMR_5858
   arginine [cytosol] + Na+ [extracellular] + phenylalanine [extracellular] -> arginine [extracellular] + Na+ [cytosol] + phenylalanine [cytosol]
   Genes: slc7a6
   Evidence: PMID 14770309, 14770310

552. HMR_5930
   arginine [extracellular] + tyrosine [cytosol] -> arginine [cytosol] + tyrosine [extracellular]
   Genes: slc7a9 and slc7a6 and slc3a1
   Evidence: PMID 14770309, 14770310

553. HMR_5863
   arginine [cytosol] + Na+ [extracellular] + tyrosine [extracellular] -> arginine [extracellular] + Na+ [cytosol] + tyrosine [cytosol]
   Genes: slc7a6
   Evidence: PMID 14770309, 14770310

554. HMR_5931
   arginine [extracellular] + cysteine [cytosol] -> arginine [cytosol] + cysteine [extracellular]
   Genes: slc7a9 and slc7a6 and slc3a1
   Evidence: PMID 14770309, 14770310

555. HMR_5868
   arginine [cytosol] + cysteine [extracellular] + Na+ [extracellular] -> arginine [extracellular] + cysteine [cytosol] + Na+ [cytosol]
   Genes: slc7a6
   Evidence: PMID 14770309, 14770310

556. HMR_5932
   arginine [extracellular] + leucine [cytosol] -> arginine [cytosol] + leucine [extracellular]
   Genes: slc7a9 and slc7a6 and slc3a1
   Evidence: PMID 14770309, 14770310

557. HMR_5873
   arginine [cytosol] + leucine [extracellular] + Na+ [extracellular] -> arginine [extracellular] + leucine [cytosol] + Na+ [cytosol]
   Genes: slc3a2b or slc7a7 or slc7a6 or slc3a2a
   Evidence: PMID 14770309, 14770310

558. HMR_5933
   arginine [extracellular] + proline [cytosol] -> arginine [cytosol] + proline [extracellular]
   Genes: slc7a9 and slc7a6 and slc3a1
   Evidence: PMID 14770309, 14770310

559. HMR_5878
   arginine [cytosol] + Na+ [extracellular] + proline [extracellular] -> arginine [extracellular] + Na+ [cytosol] + proline [cytosol]
   Genes: slc7a6
   Evidence: PMID 14770309, 14770310

560. HMR_5934
   arginine [extracellular] + asparagine [cytosol] -> arginine [cytosol] + asparagine [extracellular]
   Genes: slc7a9 and slc7a6 and slc3a1
   Evidence: PMID 14770309, 14770310